# Glycerolipid metabolism - Advenella mimigardefordensis
KEGG pathway amim00561
Organism: Advenella mimigardefordensis (Prokaryotes > Bacteria > Betaproteobacteria > Advenella)
Derived from the reference map by orthology, which does not show that the pathway is active here.
Class: Metabolism > Lipid metabolism

Reactions:
  1-Acyl-sn-glycerol 3-phosphate => Phosphatidate. Phosphatidate + CoA <=> 1-Acyl-sn-glycerol 3-phosphate + Acyl-CoA (R02241, EC 2.3.1.51). Catalysed by 1-acyl-sn-glycerol-3-phosphate acyltransferase: MIM_c26630, MIM_c29530.
  Glycerol => sn-Glycerol 3-phosphate. ATP + Glycerol <=> ADP + sn-Glycerol 3-phosphate (R00847, EC 2.7.1.30). Catalysed by glycerol kinase: glpK1 (MIM_c01080), glpK2 (MIM_c04710).
  Acyl phosphate + sn-Glycerol 3-phosphate => 1-Acyl-sn-glycerol 3-phosphate. Acyl phosphate + sn-Glycerol 3-phosphate <=> 1-Acyl-sn-glycerol 3-phosphate + Orthophosphate (R12241, EC 2.3.1.275). Catalysed by acyl phosphate:glycerol-3-phosphate acyltransferase: MIM_c21440.
  1,2-Diacyl-sn-glycerol => Phosphatidate. ATP + 1,2-Diacyl-sn-glycerol <=> ADP + Phosphatidate (R02240, EC 2.7.1.107). Catalysed by diacylglycerol kinase (ATP): MIM_c32060.
  D-Glyceraldehyde <=> D-Glycerate. D-Glyceraldehyde + NAD+ + H2O <=> D-Glycerate + NADH + H+ (R01752, EC 1.2.1.3). Catalysed by aldehyde dehydrogenase (NAD+): MIM_c09940, MIM_c13970, MIM_c17630, MIM_c20500, MIM_c24840, MIM_c35570, MIM_c39740.
  D-Glycerate => 2-Phospho-D-glycerate. D-Glycerate + ATP <=> 2-Phospho-D-glycerate + ADP (R08572, EC 2.7.1.165). Catalysed by glycerate 2-kinase: glxK (MIM_c26670).
  Glycerol <=> D-Glyceraldehyde. Glycerol + NADP+ <=> D-Glyceraldehyde + NADPH + H+ (R01041, EC 1.1.1.2). Catalysed by alcohol dehydrogenase (NADP+): MIM_c31180.
  Acyl-[acyl-carrier protein] => Acyl phosphate. Acyl-[acyl-carrier protein] + Orthophosphate <=> Acyl phosphate + Acyl-carrier protein (R12240, EC 2.3.1.274). Catalysed by phosphate acyltransferase: plsX (MIM_c23940).
